Pentose and glucuronate interconversions - Methanobacterium alkalithermotolerans
KEGG pathway meme00040
Organism: Methanobacterium alkalithermotolerans (Prokaryotes > Archaea > Methanobacteriota > Methanobacterium)
Derived from the reference map by orthology, which does not show that the pathway is active here.
Class: Metabolism > Carbohydrate metabolism

Reactions
* UDP-glucose <=> UDP-glucuronate. UDP-glucose + H2O + 2 NAD+ <=> UDP-glucuronate + 2 NADH + 2 H+ (R00286, EC 1.1.1.22). Catalysed by UDPglucose 6-dehydrogenase: HYG87_08320.
* D-Glucose 1-phosphate => UDP-glucose. UTP + D-Glucose 1-phosphate <=> Diphosphate + UDP-glucose (R00289, EC 2.7.7.9). Catalysed by UTP--glucose-1-phosphate uridylyltransferase: galU (HYG87_02355).
